Protein homeostasis > protein quality control > mitochondrial Hsp70 chaperone system > co-chaperone (Hsp40)
Glycine max, MapMan bin assignment (PLAZA 5.0)

Identifier: 19.1.3.2
Parent bin: Protein homeostasis > protein quality control > mitochondrial Hsp70 chaperone system

Genes assigned to this bin (6):
- LOC100799735 (chaperone protein dnaJ GFA2, mitochondrial)
- LOC100815834 (chaperone protein dnaJ GFA2, mitochondrial)
- LOC100809440 (chaperone protein dnaJ 1, mitochondrial)
- LOC100784630 (chaperone protein dnaJ GFA2, mitochondrial)
- LOC100799962 (chaperone protein dnaJ 1, mitochondrial)
- LOC100819943 (chaperone protein dnaJ GFA2, mitochondrial)
